L-serine biosynthesis in Thermoanaerobacter brockii subsp. finnii Ako-1

Class: Amino-acid biosynthesis. Proteins placed by automatic annotation (unreviewed entries).

Sub-pathway: L-serine from 3-phospho-D-glycerate
Step 1 of 3: phosphoglycerate dehydrogenase (EC 1.1.1.95); 2-oxoglutarate reductase (EC 1.1.1.399). Genes: Thebr_0151 (E8UTP8)
  (2R)-3-phosphoglycerate + NAD(+) = 3-phosphooxypyruvate + NADH + H(+) [RHEA:12641]
  (R)-2-hydroxyglutarate + NAD(+) = 2-oxoglutarate + NADH + H(+) [RHEA:49612]
